One subsystem of EMBL GEMs Propionimicrobium lymphophilum DSM 4903, a genome-scale metabolic model of Propionimicrobium lymphophilum DSM 4903: 18 reactions and 4 genes.
The model file names no subsystems; reactions are grouped by the subsystem or pathway that their identifiers have in BiGG, VMH, KEGG or MetaCyc, so a group may be only a fragment of its pathway.

- 3-Oxododecanoyl-CoA + Coenzyme A => Acetyl-CoA + Decanoyl-CoA (n-C10:0CoA) in the cytosol. Acetyl-CoA C-acyltransferase (decanoyl-CoA) (r) (EC 2.3.1.9), encoded by WP_028821657.1.
- 2 Acetyl-CoA <=> Acetoacetyl-CoA + Coenzyme A in the cytosol. Acetyl-CoA C-acetyltransferase (EC 2.3.1.9), encoded by WP_028821657.1.
- Acetyl-CoA + Butanoyl-CoA <=> 3-Oxohexanoyl-CoA + Coenzyme A in the cytosol. Acetyl-CoA C-acyltransferase (butanoyl-CoA) (r) (EC 2.3.1.9), encoded by WP_028821657.1.
- Acetyl-CoA + Hexanoyl-CoA (n-C6:0CoA) <=> 3-Oxooctanoyl-CoA + Coenzyme A in the cytosol. Acetyl-CoA C-acyltransferase (hexanoyl-CoA) (r) (EC 2.3.1.9), encoded by WP_028821657.1.
- Acetyl-CoA + Octanoyl-CoA (n-C8:0CoA) <=> 3-Oxodecanoyl-CoA + Coenzyme A in the cytosol. Acetyl-CoA C-acyltransferase (octanoyl-CoA) (r) (EC 2.3.1.9), encoded by WP_028821657.1.
- Acetyl-CoA + Dodecanoyl-CoA (n-C12:0CoA) <=> 3-Oxotetradecanoyl-CoA + Coenzyme A in the cytosol. Acetyl-CoA C-acyltransferase (dodecanoyl-CoA) (r) (EC 2.3.1.9), encoded by WP_028821657.1.
- 3-Oxotetradecanoyl-CoA + H+ + Nicotinamide adenine dinucleotide - reduced <=> (S)-3-Hydroxytetradecanoyl-CoA + Nicotinamide adenine dinucleotide in the cytosol. 3-hydroxyacyl-CoA dehydrogenase (3-oxotetradecanoyl-CoA) (EC 1.1.1.35), no gene assigned.
- (S)-3-Hydroxytetradecanoyl-CoA <=> H2O + Trans-Tetradec-2-enoyl-CoA in the cytosol. 3-hydroxyacyl-CoA dehydratase (3-hydroxytetradecanoyl-CoA) (EC 4.2.1.74), no gene assigned.
- Flavin adenine dinucleotide oxidized + Tetradecanoyl-CoA (n-C14:0CoA) <=> Flavin adenine dinucleotide reduced + Trans-Tetradec-2-enoyl-CoA in the cytosol. Acyl-CoA dehydrogenase (tetradecanoyl-CoA) (EC 1.3.99.3), no gene assigned.
- Acetyl-CoA + Tetradecanoyl-CoA (n-C14:0CoA) <=> 3-Oxohexadecanoyl-CoA + Coenzyme A in the cytosol. Acetyl-CoA C-acyltransferase (tetradecanoyl-CoA) (r) (EC 2.3.1.9), encoded by WP_028821657.1.
- 3-Oxooctadecanoyl-CoA + Coenzyme A <=> Acetyl-CoA + Palmitoyl-CoA (n-C16:0CoA) in the cytosol. Acetyl-CoA acyltransferase (hexadecanoyl-CoA), (r), encoded by WP_028821657.1.
- Acetyl-CoA + ATP + Bicarbonate => ADP + H+ + Malonyl-CoA + Phosphate in the cytosol. Acetyl-CoA carboxylase (EC 6.4.1.2), no gene assigned.
- Acyl carrier protein + Malonyl-CoA <=> Coenzyme A + Malonyl-[acyl-carrier protein] in the cytosol. Malonyl-CoA-ACP transacylase (EC 2.3.1.86), encoded by WP_028822332.1.
- Acetyl-ACP + H+ + Malonyl-[acyl-carrier protein] => Acyl carrier protein + Acetoacetyl-ACP + CO2 in the cytosol. Beta-ketoacyl-ACP synthase (EC 2.3.1.86), encoded by WP_028822331.1.
- Acyl carrier protein + Acetyl-CoA <=> Acetyl-ACP + Coenzyme A in the cytosol. Acetyl-CoA ACP transacylase (EC 2.3.1.86), encoded by WP_028822331.1.
- Acetyl-CoA + H+ + Malonyl-[acyl-carrier protein] => Acetoacetyl-ACP + CO2 + Coenzyme A in the cytosol. Beta-ketoacyl-ACP synthase (2) (EC 2.3.1.180), encoded by WP_028822331.1.
- Dodecanoyl-ACP (n-C12:0ACP) + 2 H+ + Malonyl-[acyl-carrier protein] + Nicotinamide adenine dinucleotide phosphate - reduced => (R)-3-Hydroxytetradecanoyl-[acyl-carrier protein] + Acyl carrier protein + CO2 + Nicotinamide adenine dinucleotide phosphate in the cytosol. 3-hydroxy-myristoyl-ACP synthesis, encoded by WP_028822331.1 and WP_028822369.1.
- H+ + Malonyl-[acyl-carrier protein] => Acetyl-ACP + CO2 in the cytosol. Malonyl-ACP decarboxylase (EC 4.1.1.87), encoded by WP_028822331.1.

Subsystem: Membrane Lipid Metabolism